A KEGG organism pathway
Organism: Methanothermococcus jasoni (Prokaryotes > Archaea > Methanobacteriota > Methanothermococcus)
The steps and any description are KEGG's general ones. This genome's genes are matched to them by orthology.
Only part of this genome's gene assignments is listed here.

## Genes
Mjas_07255: transcription initiation factor TFIID TATA-box-binding protein [K03120]

The pathway described above: Basal transcription factors - Methanothermococcus jasoni
KEGG pathway meax03022
Class: Genetic Information Processing > Transcription
